# Tp57577_TGAC_v2_gene3129 targets

Organism: Trifolium pratense
Source: PlantRegMap
Method: promoter motif matches that lie in conserved elements or pass the FunTFBS conservation filter

Targets with a functional binding site (FunTFBS) (329):
Tp57577_TGAC_v2_gene14171, Tp57577_TGAC_v2_gene15592, Tp57577_TGAC_v2_gene39015, Tp57577_TGAC_v2_gene29764, Tp57577_TGAC_v2_gene26568, Tp57577_TGAC_v2_gene20984, Tp57577_TGAC_v2_gene39083, Tp57577_TGAC_v2_gene23358, Tp57577_TGAC_v2_gene12935, Tp57577_TGAC_v2_gene26135, Tp57577_TGAC_v2_gene5477, Tp57577_TGAC_v2_gene14749, Tp57577_TGAC_v2_gene8760, Tp57577_TGAC_v2_gene5612, Tp57577_TGAC_v2_gene28002, Tp57577_TGAC_v2_gene23748, Tp57577_TGAC_v2_gene23284, Tp57577_TGAC_v2_gene9842, Tp57577_TGAC_v2_gene410, Tp57577_TGAC_v2_gene35269, Tp57577_TGAC_v2_gene16662, Tp57577_TGAC_v2_gene31512, Tp57577_TGAC_v2_gene10548, Tp57577_TGAC_v2_gene20668, Tp57577_TGAC_v2_gene5950,
Tp57577_TGAC_v2_gene24252, Tp57577_TGAC_v2_gene6550, Tp57577_TGAC_v2_gene28442, Tp57577_TGAC_v2_gene4608, Tp57577_TGAC_v2_gene34802, Tp57577_TGAC_v2_gene21471, Tp57577_TGAC_v2_gene6051, Tp57577_TGAC_v2_gene6749, Tp57577_TGAC_v2_gene24931, Tp57577_TGAC_v2_gene12932, Tp57577_TGAC_v2_gene16202, Tp57577_TGAC_v2_gene16617, Tp57577_TGAC_v2_gene33310, Tp57577_TGAC_v2_gene12210, Tp57577_TGAC_v2_gene22576, Tp57577_TGAC_v2_gene24247, Tp57577_TGAC_v2_gene21611, Tp57577_TGAC_v2_gene27105, Tp57577_TGAC_v2_gene28488, Tp57577_TGAC_v2_gene2074, Tp57577_TGAC_v2_gene21614, Tp57577_TGAC_v2_gene3832, Tp57577_TGAC_v2_gene10624, Tp57577_TGAC_v2_gene5360, Tp57577_TGAC_v2_gene14001,
Tp57577_TGAC_v2_gene36642, Tp57577_TGAC_v2_gene13988, Tp57577_TGAC_v2_gene29940, Tp57577_TGAC_v2_gene28692, Tp57577_TGAC_v2_gene19463, Tp57577_TGAC_v2_gene9552, Tp57577_TGAC_v2_gene34827, Tp57577_TGAC_v2_gene18405, Tp57577_TGAC_v2_gene31254, Tp57577_TGAC_v2_gene21619, Tp57577_TGAC_v2_gene29559, Tp57577_TGAC_v2_gene4595, Tp57577_TGAC_v2_gene3462, Tp57577_TGAC_v2_gene14159, Tp57577_TGAC_v2_gene13089, Tp57577_TGAC_v2_gene8618, Tp57577_TGAC_v2_gene17458, Tp57577_TGAC_v2_gene13694, Tp57577_TGAC_v2_gene13504, Tp57577_TGAC_v2_gene22400, Tp57577_TGAC_v2_gene37153, Tp57577_TGAC_v2_gene37532, Tp57577_TGAC_v2_gene13100, Tp57577_TGAC_v2_gene38108, Tp57577_TGAC_v2_gene38810,
Tp57577_TGAC_v2_gene2716, Tp57577_TGAC_v2_gene33386, Tp57577_TGAC_v2_gene5600, Tp57577_TGAC_v2_gene23961, Tp57577_TGAC_v2_gene4672, Tp57577_TGAC_v2_gene38427, Tp57577_TGAC_v2_gene34646, Tp57577_TGAC_v2_gene3168, Tp57577_TGAC_v2_gene6163, Tp57577_TGAC_v2_gene11248, Tp57577_TGAC_v2_gene32663, Tp57577_TGAC_v2_gene6440, Tp57577_TGAC_v2_gene12910, Tp57577_TGAC_v2_gene4313, Tp57577_TGAC_v2_gene21549, Tp57577_TGAC_v2_gene9900, Tp57577_TGAC_v2_gene5871, Tp57577_TGAC_v2_gene19209, Tp57577_TGAC_v2_gene24586, Tp57577_TGAC_v2_gene6751, Tp57577_TGAC_v2_gene15364, Tp57577_TGAC_v2_gene30165, Tp57577_TGAC_v2_gene7513, Tp57577_TGAC_v2_gene5701, Tp57577_TGAC_v2_gene31295,
Tp57577_TGAC_v2_gene2415, Tp57577_TGAC_v2_gene19214, Tp57577_TGAC_v2_gene18161, Tp57577_TGAC_v2_gene37865, Tp57577_TGAC_v2_gene14968, Tp57577_TGAC_v2_gene21136, Tp57577_TGAC_v2_gene17779, Tp57577_TGAC_v2_gene31191, Tp57577_TGAC_v2_gene35411, Tp57577_TGAC_v2_gene29912, Tp57577_TGAC_v2_gene27919, Tp57577_TGAC_v2_gene10217, Tp57577_TGAC_v2_gene12905, Tp57577_TGAC_v2_gene14125, Tp57577_TGAC_v2_gene1813, Tp57577_TGAC_v2_gene35610, Tp57577_TGAC_v2_gene23758, Tp57577_TGAC_v2_gene18731, Tp57577_TGAC_v2_gene9010, Tp57577_TGAC_v2_gene7781, Tp57577_TGAC_v2_gene12278, Tp57577_TGAC_v2_gene2089, Tp57577_TGAC_v2_gene22366, Tp57577_TGAC_v2_gene18868, Tp57577_TGAC_v2_gene28314,
Tp57577_TGAC_v2_gene1024, Tp57577_TGAC_v2_gene9778, Tp57577_TGAC_v2_gene18562, Tp57577_TGAC_v2_gene1727, Tp57577_TGAC_v2_gene13732, Tp57577_TGAC_v2_gene23857, Tp57577_TGAC_v2_gene11737, Tp57577_TGAC_v2_gene33648, Tp57577_TGAC_v2_gene31610, Tp57577_TGAC_v2_gene33867, Tp57577_TGAC_v2_gene13327, Tp57577_TGAC_v2_gene34718, Tp57577_TGAC_v2_gene29184, Tp57577_TGAC_v2_gene21238, Tp57577_TGAC_v2_gene18695, Tp57577_TGAC_v2_gene24858, Tp57577_TGAC_v2_gene2935, Tp57577_TGAC_v2_gene38793, Tp57577_TGAC_v2_gene19407, Tp57577_TGAC_v2_gene22093, Tp57577_TGAC_v2_gene6711, Tp57577_TGAC_v2_gene28381, Tp57577_TGAC_v2_gene28965, Tp57577_TGAC_v2_gene15349, Tp57577_TGAC_v2_gene13570,
Tp57577_TGAC_v2_gene21957, Tp57577_TGAC_v2_gene28023, Tp57577_TGAC_v2_gene8627, Tp57577_TGAC_v2_gene22340, Tp57577_TGAC_v2_gene17480, Tp57577_TGAC_v2_gene38373, Tp57577_TGAC_v2_gene2242, Tp57577_TGAC_v2_gene31759, Tp57577_TGAC_v2_gene26069, Tp57577_TGAC_v2_gene40380, Tp57577_TGAC_v2_gene10321, Tp57577_TGAC_v2_gene10389, Tp57577_TGAC_v2_gene4317, Tp57577_TGAC_v2_gene3318, Tp57577_TGAC_v2_gene37944, Tp57577_TGAC_v2_gene32564, Tp57577_TGAC_v2_gene4742, Tp57577_TGAC_v2_gene21239, Tp57577_TGAC_v2_gene29094, Tp57577_TGAC_v2_gene32436, Tp57577_TGAC_v2_gene31954, Tp57577_TGAC_v2_gene4904, Tp57577_TGAC_v2_gene31362, Tp57577_TGAC_v2_gene30162, Tp57577_TGAC_v2_gene7812,
Tp57577_TGAC_v2_gene3240, Tp57577_TGAC_v2_gene30568, Tp57577_TGAC_v2_gene11582, Tp57577_TGAC_v2_gene29748, Tp57577_TGAC_v2_gene31111, Tp57577_TGAC_v2_gene1136, Tp57577_TGAC_v2_gene5349, Tp57577_TGAC_v2_gene12786, Tp57577_TGAC_v2_gene39105, Tp57577_TGAC_v2_gene11799, Tp57577_TGAC_v2_gene5412, Tp57577_TGAC_v2_gene27956, Tp57577_TGAC_v2_gene17463, Tp57577_TGAC_v2_gene37788, Tp57577_TGAC_v2_gene21919, Tp57577_TGAC_v2_gene5645, Tp57577_TGAC_v2_gene9932, Tp57577_TGAC_v2_gene38339, Tp57577_TGAC_v2_gene3761, Tp57577_TGAC_v2_gene30387, Tp57577_TGAC_v2_gene29448, Tp57577_TGAC_v2_gene14111, Tp57577_TGAC_v2_gene33315, Tp57577_TGAC_v2_gene23002, Tp57577_TGAC_v2_gene18855,
Tp57577_TGAC_v2_gene25359, Tp57577_TGAC_v2_gene31540, Tp57577_TGAC_v2_gene33705, Tp57577_TGAC_v2_gene35959, Tp57577_TGAC_v2_gene22806, Tp57577_TGAC_v2_gene19494, Tp57577_TGAC_v2_gene11874, Tp57577_TGAC_v2_gene19902, Tp57577_TGAC_v2_gene4797, Tp57577_TGAC_v2_gene22553, Tp57577_TGAC_v2_gene35204, Tp57577_TGAC_v2_gene2221, Tp57577_TGAC_v2_gene8194, Tp57577_TGAC_v2_gene33174, Tp57577_TGAC_v2_gene4166, Tp57577_TGAC_v2_gene35081, Tp57577_TGAC_v2_gene18406, Tp57577_TGAC_v2_gene3122, Tp57577_TGAC_v2_gene23163, Tp57577_TGAC_v2_gene1926, Tp57577_TGAC_v2_gene29021, Tp57577_TGAC_v2_gene25982, Tp57577_TGAC_v2_gene24058, Tp57577_TGAC_v2_gene33939, Tp57577_TGAC_v2_gene19440,
Tp57577_TGAC_v2_gene2969, Tp57577_TGAC_v2_gene711, Tp57577_TGAC_v2_gene12610, Tp57577_TGAC_v2_gene18222, Tp57577_TGAC_v2_gene7992, Tp57577_TGAC_v2_gene4523, Tp57577_TGAC_v2_gene10186, Tp57577_TGAC_v2_gene14707, Tp57577_TGAC_v2_gene15555, Tp57577_TGAC_v2_gene6467, Tp57577_TGAC_v2_gene26001, Tp57577_TGAC_v2_gene20995, Tp57577_TGAC_v2_gene14471, Tp57577_TGAC_v2_gene27971, Tp57577_TGAC_v2_gene34068, Tp57577_TGAC_v2_gene11828, Tp57577_TGAC_v2_gene2499, Tp57577_TGAC_v2_gene11663, Tp57577_TGAC_v2_gene26241, Tp57577_TGAC_v2_gene6412, Tp57577_TGAC_v2_gene6211, Tp57577_TGAC_v2_gene23671, Tp57577_TGAC_v2_gene5570, Tp57577_TGAC_v2_gene13132, Tp57577_TGAC_v2_gene3585,
Tp57577_TGAC_v2_gene35646, Tp57577_TGAC_v2_gene17870, Tp57577_TGAC_v2_gene9614, Tp57577_TGAC_v2_gene17158, Tp57577_TGAC_v2_gene19923, Tp57577_TGAC_v2_gene27732, Tp57577_TGAC_v2_gene32534, Tp57577_TGAC_v2_gene13735, Tp57577_TGAC_v2_gene32351, Tp57577_TGAC_v2_gene38750, Tp57577_TGAC_v2_gene25321, Tp57577_TGAC_v2_gene27945, Tp57577_TGAC_v2_gene29919, Tp57577_TGAC_v2_gene26161, Tp57577_TGAC_v2_gene37174, Tp57577_TGAC_v2_gene5453, Tp57577_TGAC_v2_gene5800, Tp57577_TGAC_v2_gene10755, Tp57577_TGAC_v2_gene23871, Tp57577_TGAC_v2_gene35431, Tp57577_TGAC_v2_gene6948, Tp57577_TGAC_v2_gene17572, Tp57577_TGAC_v2_gene2866, Tp57577_TGAC_v2_gene36728, Tp57577_TGAC_v2_gene1941,
Tp57577_TGAC_v2_gene29468, Tp57577_TGAC_v2_gene11249, Tp57577_TGAC_v2_gene710, Tp57577_TGAC_v2_gene11728, Tp57577_TGAC_v2_gene32136, Tp57577_TGAC_v2_gene9412, Tp57577_TGAC_v2_gene16206, Tp57577_TGAC_v2_gene3877, Tp57577_TGAC_v2_gene4055, Tp57577_TGAC_v2_gene6490, Tp57577_TGAC_v2_gene31800, Tp57577_TGAC_v2_gene11293, Tp57577_TGAC_v2_gene17593, Tp57577_TGAC_v2_gene28212, Tp57577_TGAC_v2_gene32791, Tp57577_TGAC_v2_gene17683, Tp57577_TGAC_v2_gene7587, Tp57577_TGAC_v2_gene16940, Tp57577_TGAC_v2_gene35907, Tp57577_TGAC_v2_gene30177, Tp57577_TGAC_v2_gene35678, Tp57577_TGAC_v2_gene9370, Tp57577_TGAC_v2_gene11591, Tp57577_TGAC_v2_gene18556, Tp57577_TGAC_v2_gene2218,
Tp57577_TGAC_v2_gene18307, Tp57577_TGAC_v2_gene38955, Tp57577_TGAC_v2_gene10330, Tp57577_TGAC_v2_gene32335, Tp57577_TGAC_v2_gene13971, Tp57577_TGAC_v2_gene36731, Tp57577_TGAC_v2_gene40127, Tp57577_TGAC_v2_gene14269, Tp57577_TGAC_v2_gene31608, Tp57577_TGAC_v2_gene33769, Tp57577_TGAC_v2_gene15802, Tp57577_TGAC_v2_gene37521, Tp57577_TGAC_v2_gene15265, Tp57577_TGAC_v2_gene14051, Tp57577_TGAC_v2_gene36963, Tp57577_TGAC_v2_gene3096, Tp57577_TGAC_v2_gene19223, Tp57577_TGAC_v2_gene28282, Tp57577_TGAC_v2_gene27935, Tp57577_TGAC_v2_gene11548, Tp57577_TGAC_v2_gene34732, Tp57577_TGAC_v2_gene35753, Tp57577_TGAC_v2_gene28197, Tp57577_TGAC_v2_gene11581, Tp57577_TGAC_v2_gene32636,
Tp57577_TGAC_v2_gene1049, Tp57577_TGAC_v2_gene29842, Tp57577_TGAC_v2_gene4262, Tp57577_TGAC_v2_gene11960

Targets with a motif in a conserved element (383):
Tp57577_TGAC_v2_gene10127, Tp57577_TGAC_v2_gene10244, Tp57577_TGAC_v2_gene10251, Tp57577_TGAC_v2_gene10427, Tp57577_TGAC_v2_gene10489, Tp57577_TGAC_v2_gene10490, Tp57577_TGAC_v2_gene10571, Tp57577_TGAC_v2_gene10633, Tp57577_TGAC_v2_gene10656, Tp57577_TGAC_v2_gene10682, Tp57577_TGAC_v2_gene10693, Tp57577_TGAC_v2_gene10770, Tp57577_TGAC_v2_gene11310, Tp57577_TGAC_v2_gene11493, Tp57577_TGAC_v2_gene11593, Tp57577_TGAC_v2_gene11594, Tp57577_TGAC_v2_gene11676, Tp57577_TGAC_v2_gene11693, Tp57577_TGAC_v2_gene11804, Tp57577_TGAC_v2_gene11838, Tp57577_TGAC_v2_gene11942, Tp57577_TGAC_v2_gene11999, Tp57577_TGAC_v2_gene12172, Tp57577_TGAC_v2_gene12204, Tp57577_TGAC_v2_gene12403,
Tp57577_TGAC_v2_gene12441, Tp57577_TGAC_v2_gene12600, Tp57577_TGAC_v2_gene12613, Tp57577_TGAC_v2_gene12681, Tp57577_TGAC_v2_gene12969, Tp57577_TGAC_v2_gene13500, Tp57577_TGAC_v2_gene13501, Tp57577_TGAC_v2_gene13557, Tp57577_TGAC_v2_gene13698, Tp57577_TGAC_v2_gene13738, Tp57577_TGAC_v2_gene13851, Tp57577_TGAC_v2_gene13863, Tp57577_TGAC_v2_gene13872, Tp57577_TGAC_v2_gene13999, Tp57577_TGAC_v2_gene14026, Tp57577_TGAC_v2_gene14128, Tp57577_TGAC_v2_gene1418, Tp57577_TGAC_v2_gene14582, Tp57577_TGAC_v2_gene14681, Tp57577_TGAC_v2_gene14814, Tp57577_TGAC_v2_gene14875, Tp57577_TGAC_v2_gene15054, Tp57577_TGAC_v2_gene15130, Tp57577_TGAC_v2_gene15203, Tp57577_TGAC_v2_gene1523,
Tp57577_TGAC_v2_gene15274, Tp57577_TGAC_v2_gene15335, Tp57577_TGAC_v2_gene15438, Tp57577_TGAC_v2_gene1544, Tp57577_TGAC_v2_gene15484, Tp57577_TGAC_v2_gene1551, Tp57577_TGAC_v2_gene15544, Tp57577_TGAC_v2_gene15629, Tp57577_TGAC_v2_gene15639, Tp57577_TGAC_v2_gene1573, Tp57577_TGAC_v2_gene15788, Tp57577_TGAC_v2_gene15812, Tp57577_TGAC_v2_gene15840, Tp57577_TGAC_v2_gene15928, Tp57577_TGAC_v2_gene16196, Tp57577_TGAC_v2_gene16259, Tp57577_TGAC_v2_gene16261, Tp57577_TGAC_v2_gene1629, Tp57577_TGAC_v2_gene16630, Tp57577_TGAC_v2_gene16693, Tp57577_TGAC_v2_gene16709, Tp57577_TGAC_v2_gene16717, Tp57577_TGAC_v2_gene16932, Tp57577_TGAC_v2_gene16953, Tp57577_TGAC_v2_gene17059,
Tp57577_TGAC_v2_gene17228, Tp57577_TGAC_v2_gene17259, Tp57577_TGAC_v2_gene17287, Tp57577_TGAC_v2_gene17429, Tp57577_TGAC_v2_gene17508, Tp57577_TGAC_v2_gene1778, Tp57577_TGAC_v2_gene1779, Tp57577_TGAC_v2_gene17809, Tp57577_TGAC_v2_gene1788, Tp57577_TGAC_v2_gene17888, Tp57577_TGAC_v2_gene17905, Tp57577_TGAC_v2_gene18101, Tp57577_TGAC_v2_gene18132, Tp57577_TGAC_v2_gene18141, Tp57577_TGAC_v2_gene18173, Tp57577_TGAC_v2_gene18514, Tp57577_TGAC_v2_gene1855, Tp57577_TGAC_v2_gene18551, Tp57577_TGAC_v2_gene18560, Tp57577_TGAC_v2_gene1857, Tp57577_TGAC_v2_gene18590, Tp57577_TGAC_v2_gene18615, Tp57577_TGAC_v2_gene18719, Tp57577_TGAC_v2_gene18814, Tp57577_TGAC_v2_gene18862,
Tp57577_TGAC_v2_gene19280, Tp57577_TGAC_v2_gene19368, Tp57577_TGAC_v2_gene19546, Tp57577_TGAC_v2_gene1990, Tp57577_TGAC_v2_gene20170, Tp57577_TGAC_v2_gene2019, Tp57577_TGAC_v2_gene20221, Tp57577_TGAC_v2_gene2026, Tp57577_TGAC_v2_gene20288, Tp57577_TGAC_v2_gene2067, Tp57577_TGAC_v2_gene20986, Tp57577_TGAC_v2_gene20987, Tp57577_TGAC_v2_gene21001, Tp57577_TGAC_v2_gene21005, Tp57577_TGAC_v2_gene21133, Tp57577_TGAC_v2_gene21163, Tp57577_TGAC_v2_gene21287, Tp57577_TGAC_v2_gene21336, Tp57577_TGAC_v2_gene21343, Tp57577_TGAC_v2_gene21357, Tp57577_TGAC_v2_gene21362, Tp57577_TGAC_v2_gene21384, Tp57577_TGAC_v2_gene21565, Tp57577_TGAC_v2_gene21579, Tp57577_TGAC_v2_gene21603,
Tp57577_TGAC_v2_gene22550, Tp57577_TGAC_v2_gene2265, Tp57577_TGAC_v2_gene22664, Tp57577_TGAC_v2_gene22743, Tp57577_TGAC_v2_gene22851, Tp57577_TGAC_v2_gene22884, Tp57577_TGAC_v2_gene22896, Tp57577_TGAC_v2_gene23075, Tp57577_TGAC_v2_gene23198, Tp57577_TGAC_v2_gene23282, Tp57577_TGAC_v2_gene2330, Tp57577_TGAC_v2_gene23320, Tp57577_TGAC_v2_gene2337, Tp57577_TGAC_v2_gene23555, Tp57577_TGAC_v2_gene23570, Tp57577_TGAC_v2_gene23586, Tp57577_TGAC_v2_gene23670, Tp57577_TGAC_v2_gene23684, Tp57577_TGAC_v2_gene23732, Tp57577_TGAC_v2_gene23919, Tp57577_TGAC_v2_gene24003, Tp57577_TGAC_v2_gene24064, Tp57577_TGAC_v2_gene2408, Tp57577_TGAC_v2_gene24098, Tp57577_TGAC_v2_gene24113,
Tp57577_TGAC_v2_gene24174, Tp57577_TGAC_v2_gene24189, Tp57577_TGAC_v2_gene24194, Tp57577_TGAC_v2_gene24361, Tp57577_TGAC_v2_gene2445, Tp57577_TGAC_v2_gene24522, Tp57577_TGAC_v2_gene24535, Tp57577_TGAC_v2_gene24539, Tp57577_TGAC_v2_gene25015, Tp57577_TGAC_v2_gene25035, Tp57577_TGAC_v2_gene25089, Tp57577_TGAC_v2_gene25116, Tp57577_TGAC_v2_gene25292, Tp57577_TGAC_v2_gene25387, Tp57577_TGAC_v2_gene25404, Tp57577_TGAC_v2_gene25444, Tp57577_TGAC_v2_gene25473, Tp57577_TGAC_v2_gene25827, Tp57577_TGAC_v2_gene25840, Tp57577_TGAC_v2_gene25869, Tp57577_TGAC_v2_gene25947, Tp57577_TGAC_v2_gene25967, Tp57577_TGAC_v2_gene26140, Tp57577_TGAC_v2_gene26220, Tp57577_TGAC_v2_gene26231,
Tp57577_TGAC_v2_gene26276, Tp57577_TGAC_v2_gene2629, Tp57577_TGAC_v2_gene26295, Tp57577_TGAC_v2_gene26413, Tp57577_TGAC_v2_gene26537, Tp57577_TGAC_v2_gene2654, Tp57577_TGAC_v2_gene26645, Tp57577_TGAC_v2_gene26678, Tp57577_TGAC_v2_gene26684, Tp57577_TGAC_v2_gene26953, Tp57577_TGAC_v2_gene27331, Tp57577_TGAC_v2_gene27335, Tp57577_TGAC_v2_gene2755, Tp57577_TGAC_v2_gene27754, Tp57577_TGAC_v2_gene27914, Tp57577_TGAC_v2_gene28118, Tp57577_TGAC_v2_gene28155, Tp57577_TGAC_v2_gene28166, Tp57577_TGAC_v2_gene28249, Tp57577_TGAC_v2_gene28276, Tp57577_TGAC_v2_gene28279, Tp57577_TGAC_v2_gene2842, Tp57577_TGAC_v2_gene28421, Tp57577_TGAC_v2_gene28435, Tp57577_TGAC_v2_gene28535,
Tp57577_TGAC_v2_gene28536, Tp57577_TGAC_v2_gene28552, Tp57577_TGAC_v2_gene28611, Tp57577_TGAC_v2_gene28665, Tp57577_TGAC_v2_gene28835, Tp57577_TGAC_v2_gene28995, Tp57577_TGAC_v2_gene29065, Tp57577_TGAC_v2_gene29200, Tp57577_TGAC_v2_gene2925, Tp57577_TGAC_v2_gene29259, Tp57577_TGAC_v2_gene2929, Tp57577_TGAC_v2_gene2930, Tp57577_TGAC_v2_gene29335, Tp57577_TGAC_v2_gene29432, Tp57577_TGAC_v2_gene29541, Tp57577_TGAC_v2_gene2962, Tp57577_TGAC_v2_gene29706, Tp57577_TGAC_v2_gene29728, Tp57577_TGAC_v2_gene29742, Tp57577_TGAC_v2_gene30002, Tp57577_TGAC_v2_gene30144, Tp57577_TGAC_v2_gene30168, Tp57577_TGAC_v2_gene3042, Tp57577_TGAC_v2_gene30492, Tp57577_TGAC_v2_gene3053,
Tp57577_TGAC_v2_gene30543, Tp57577_TGAC_v2_gene30566, Tp57577_TGAC_v2_gene30602, Tp57577_TGAC_v2_gene30608, Tp57577_TGAC_v2_gene30709, Tp57577_TGAC_v2_gene30859, Tp57577_TGAC_v2_gene31074, Tp57577_TGAC_v2_gene31168, Tp57577_TGAC_v2_gene31181, Tp57577_TGAC_v2_gene3139, Tp57577_TGAC_v2_gene31543, Tp57577_TGAC_v2_gene31594, Tp57577_TGAC_v2_gene31850, Tp57577_TGAC_v2_gene31922, Tp57577_TGAC_v2_gene32085, Tp57577_TGAC_v2_gene32099, Tp57577_TGAC_v2_gene32110, Tp57577_TGAC_v2_gene32210, Tp57577_TGAC_v2_gene32250, Tp57577_TGAC_v2_gene32298, Tp57577_TGAC_v2_gene3237, Tp57577_TGAC_v2_gene32625, Tp57577_TGAC_v2_gene32672, Tp57577_TGAC_v2_gene32694, Tp57577_TGAC_v2_gene32805,
Tp57577_TGAC_v2_gene32848, Tp57577_TGAC_v2_gene32942, Tp57577_TGAC_v2_gene3303, Tp57577_TGAC_v2_gene33039, Tp57577_TGAC_v2_gene33165, Tp57577_TGAC_v2_gene33224, Tp57577_TGAC_v2_gene33615, Tp57577_TGAC_v2_gene33652, Tp57577_TGAC_v2_gene33911, Tp57577_TGAC_v2_gene33943, Tp57577_TGAC_v2_gene34088, Tp57577_TGAC_v2_gene34145, Tp57577_TGAC_v2_gene34169, Tp57577_TGAC_v2_gene34287, Tp57577_TGAC_v2_gene34547, Tp57577_TGAC_v2_gene34714, Tp57577_TGAC_v2_gene35035, Tp57577_TGAC_v2_gene35202, Tp57577_TGAC_v2_gene35381, Tp57577_TGAC_v2_gene35444, Tp57577_TGAC_v2_gene35468, Tp57577_TGAC_v2_gene35685, Tp57577_TGAC_v2_gene35958, Tp57577_TGAC_v2_gene35960, Tp57577_TGAC_v2_gene36362,
Tp57577_TGAC_v2_gene3657, Tp57577_TGAC_v2_gene36629, Tp57577_TGAC_v2_gene36998, Tp57577_TGAC_v2_gene37023, Tp57577_TGAC_v2_gene37139, Tp57577_TGAC_v2_gene37166, Tp57577_TGAC_v2_gene3720, Tp57577_TGAC_v2_gene37230, Tp57577_TGAC_v2_gene37241, Tp57577_TGAC_v2_gene37402, Tp57577_TGAC_v2_gene37415, Tp57577_TGAC_v2_gene37432, Tp57577_TGAC_v2_gene37503, Tp57577_TGAC_v2_gene37615, Tp57577_TGAC_v2_gene37623, Tp57577_TGAC_v2_gene3765, Tp57577_TGAC_v2_gene37744, Tp57577_TGAC_v2_gene37745, Tp57577_TGAC_v2_gene3779, Tp57577_TGAC_v2_gene37846, Tp57577_TGAC_v2_gene37883, Tp57577_TGAC_v2_gene37939, Tp57577_TGAC_v2_gene37949, Tp57577_TGAC_v2_gene37981, Tp57577_TGAC_v2_gene37994,
Tp57577_TGAC_v2_gene38018, Tp57577_TGAC_v2_gene38023, Tp57577_TGAC_v2_gene3825, Tp57577_TGAC_v2_gene38265, Tp57577_TGAC_v2_gene38396, Tp57577_TGAC_v2_gene38479, Tp57577_TGAC_v2_gene38544, Tp57577_TGAC_v2_gene38564, Tp57577_TGAC_v2_gene38641, Tp57577_TGAC_v2_gene38729, Tp57577_TGAC_v2_gene38797, Tp57577_TGAC_v2_gene38806, Tp57577_TGAC_v2_gene38890, Tp57577_TGAC_v2_gene38895, Tp57577_TGAC_v2_gene39188, Tp57577_TGAC_v2_gene39567, Tp57577_TGAC_v2_gene39572, Tp57577_TGAC_v2_gene39752, Tp57577_TGAC_v2_gene40297, Tp57577_TGAC_v2_gene4071, Tp57577_TGAC_v2_gene4081, Tp57577_TGAC_v2_gene4282, Tp57577_TGAC_v2_gene4310, Tp57577_TGAC_v2_gene4454, Tp57577_TGAC_v2_gene4758,
Tp57577_TGAC_v2_gene4786, Tp57577_TGAC_v2_gene4877, Tp57577_TGAC_v2_gene5075, Tp57577_TGAC_v2_gene5253, Tp57577_TGAC_v2_gene5270, Tp57577_TGAC_v2_gene5323, Tp57577_TGAC_v2_gene5364, Tp57577_TGAC_v2_gene5760, Tp57577_TGAC_v2_gene5900, Tp57577_TGAC_v2_gene5927, Tp57577_TGAC_v2_gene5962, Tp57577_TGAC_v2_gene5992, Tp57577_TGAC_v2_gene6030, Tp57577_TGAC_v2_gene6119, Tp57577_TGAC_v2_gene6290, Tp57577_TGAC_v2_gene6532, Tp57577_TGAC_v2_gene6582, Tp57577_TGAC_v2_gene6610, Tp57577_TGAC_v2_gene6715, Tp57577_TGAC_v2_gene6731, Tp57577_TGAC_v2_gene6747, Tp57577_TGAC_v2_gene6763, Tp57577_TGAC_v2_gene6815, Tp57577_TGAC_v2_gene6867, Tp57577_TGAC_v2_gene6869,
Tp57577_TGAC_v2_gene6909, Tp57577_TGAC_v2_gene6913, Tp57577_TGAC_v2_gene6917, Tp57577_TGAC_v2_gene6923, Tp57577_TGAC_v2_gene7495, Tp57577_TGAC_v2_gene7552, Tp57577_TGAC_v2_gene765, Tp57577_TGAC_v2_gene7746, Tp57577_TGAC_v2_gene7763, Tp57577_TGAC_v2_gene7782, Tp57577_TGAC_v2_gene7801, Tp57577_TGAC_v2_gene7830, Tp57577_TGAC_v2_gene790, Tp57577_TGAC_v2_gene792, Tp57577_TGAC_v2_gene7977, Tp57577_TGAC_v2_gene8036, Tp57577_TGAC_v2_gene8038, Tp57577_TGAC_v2_gene8092, Tp57577_TGAC_v2_gene8133, Tp57577_TGAC_v2_gene8322, Tp57577_TGAC_v2_gene8391, Tp57577_TGAC_v2_gene8725, Tp57577_TGAC_v2_gene8732, Tp57577_TGAC_v2_gene8734, Tp57577_TGAC_v2_gene8763,
Tp57577_TGAC_v2_gene8819, Tp57577_TGAC_v2_gene8906, Tp57577_TGAC_v2_gene9116, Tp57577_TGAC_v2_gene9264, Tp57577_TGAC_v2_gene9348, Tp57577_TGAC_v2_gene9453, Tp57577_TGAC_v2_gene9601, Tp57577_TGAC_v2_gene9721
